# Glycolysis / Gluconeogenesis - Streptomyces tirandamycinicus
KEGG pathway stir00010
Organism: Streptomyces tirandamycinicus (Prokaryotes > Bacteria > Actinomycetota > Streptomyces)
Genes are placed on KEGG's reference pathway by orthology. The organism may not use every step.
Class: Metabolism > Carbohydrate metabolism

[Glycolysis (Embden-Meyerhof pathway), glucose => pyruvate (module M00001, complete in this genome)]
1. alpha-D-Glucose => alpha-D-Glucose 6-phosphate. ATP + alpha-D-Glucose <=> ADP + alpha-D-Glucose 6-phosphate (R01786, EC 2.7.1.2). Catalysed by glucokinase: DDW44_03950, DDW44_13815, DDW44_26105, DDW44_29900. Alternatively: Polyphosphate + alpha-D-Glucose <=> Polyphosphate + alpha-D-Glucose 6-phosphate (R02189, EC 2.7.1.63). Catalysed by polyphosphate glucokinase: DDW44_19665.
2. alpha-D-Glucose 6-phosphate <=> D-Fructose 6-phosphate (R13199, EC 5.3.1.9). Catalysed by glucose-6-phosphate isomerase: DDW44_02920.
3. D-Fructose 6-phosphate => D-Fructose 1,6-bisphosphate. ATP + D-Fructose 6-phosphate <=> ADP + D-Fructose 1,6-bisphosphate (R00756, EC 2.7.1.11). Catalysed by ATP-dependent phosphofructokinase / diphosphate-dependent phosphofructokinase: DDW44_01695, DDW44_03915, DDW44_21290.
4. D-Fructose 1,6-bisphosphate <=> Glycerone phosphate + D-Glyceraldehyde 3-phosphate (R01068, EC 4.1.2.13). Catalysed by fructose-bisphosphate aldolase, class II: DDW44_00785, DDW44_05435.
5. Glycerone phosphate <=> D-Glyceraldehyde 3-phosphate. D-Glyceraldehyde 3-phosphate <=> Glycerone phosphate (R01015, EC 5.3.1.1). Catalysed by triosephosphate isomerase (TIM): DDW44_02935.
6. D-Glyceraldehyde 3-phosphate <=> 3-Phospho-D-glyceroyl phosphate. D-Glyceraldehyde 3-phosphate + Orthophosphate + NAD+ <=> 3-Phospho-D-glyceroyl phosphate + NADH + H+ (R01061, EC 1.2.1.12). Catalysed by glyceraldehyde 3-phosphate dehydrogenase (phosphorylating): gap (DDW44_02945), DDW44_29170.
7. 3-Phospho-D-glyceroyl phosphate <=> 3-Phospho-D-glycerate. ATP + 3-Phospho-D-glycerate <=> ADP + 3-Phospho-D-glyceroyl phosphate (R01512, EC 2.7.2.3). Catalysed by phosphoglycerate kinase: pgk (DDW44_02940).
8. 3-Phospho-D-glycerate <=> 2-Phospho-D-glycerate. 2-Phospho-D-glycerate <=> 3-Phospho-D-glycerate (R01518, EC 5.4.2.11). Catalysed by 2,3-bisphosphoglycerate-dependent phosphoglycerate mutase: DDW44_06385.
9. 2-Phospho-D-glycerate <=> Phosphoenolpyruvate. 2-Phospho-D-glycerate <=> Phosphoenolpyruvate + H2O (R00658, EC 4.2.1.11). Catalysed by enolase 1/2/3: DDW44_11870.
10. Phosphoenolpyruvate => Pyruvate. ATP + Pyruvate <=> ADP + Phosphoenolpyruvate (R00200, EC 2.7.1.40). Catalysed by pyruvate kinase: pyk (DDW44_03250), pyk (DDW44_21275).

[Gluconeogenesis, oxaloacetate => fructose-6P (module M00003, complete in this genome)]
1. Oxaloacetate => Phosphoenolpyruvate. GTP + Oxaloacetate <=> GDP + Phosphoenolpyruvate + CO2 (R00431, EC 4.1.1.32). Catalysed by phosphoenolpyruvate carboxykinase (GTP): DDW44_19330. Alternatively: ITP + Oxaloacetate <=> IDP + Phosphoenolpyruvate + CO2 (R00726, EC 4.1.1.32). Catalysed by phosphoenolpyruvate carboxykinase (GTP): DDW44_19330.
2. Phosphoenolpyruvate <=> 2-Phospho-D-glycerate. Reaction R00658 (DDW44_11870), as in step 9 of module M00001.
3. 2-Phospho-D-glycerate <=> 3-Phospho-D-glycerate. Reaction R01518 (DDW44_06385), as in step 8 of module M00001.
4. 3-Phospho-D-glycerate <=> 3-Phospho-D-glyceroyl phosphate. Reaction R01512 (pgk), as in step 7 of module M00001.
5. 3-Phospho-D-glyceroyl phosphate <=> D-Glyceraldehyde 3-phosphate. Reaction R01061 (gap, DDW44_29170), as in step 6 of module M00001.
6. D-Glyceraldehyde 3-phosphate <=> Glycerone phosphate. Reaction R01015 (DDW44_02935), as in step 5 of module M00001.
7. Glycerone phosphate + D-Glyceraldehyde 3-phosphate <=> D-Fructose 1,6-bisphosphate. Reaction R01068 (DDW44_00785, DDW44_05435), as in step 4 of module M00001.
8. D-Fructose 1,6-bisphosphate => D-Fructose 6-phosphate. D-Fructose 1,6-bisphosphate + H2O <=> D-Fructose 6-phosphate + Orthophosphate (R00762, EC 3.1.3.11). Catalysed by fructose-1,6-bisphosphatase II: glpX (DDW44_19635).

[Further reactions]
- Pyruvate <=> Acetyl-CoA. 2 Reduced ferredoxin + Acetyl-CoA + CO2 + 2 H+ <=> 2 Oxidized ferredoxin + Pyruvate + CoA (R01196, EC 1.2.7.11). Catalysed by 2-oxoglutarate/2-oxoacid ferredoxin oxidoreductase subunit alpha: DDW44_17575, DDW44_23695; 2-oxoglutarate/2-oxoacid ferredoxin oxidoreductase subunit beta: DDW44_17570, DDW44_23690.
- Pyruvate + Thiamin diphosphate => 2-(alpha-Hydroxyethyl)thiamine diphosphate. Pyruvate + Thiamin diphosphate <=> 2-(alpha-Hydroxyethyl)thiamine diphosphate + CO2 (R00014, EC 1.2.4.1). Catalysed by pyruvate dehydrogenase E1 component: aceE (DDW44_04225), aceE (DDW44_06000).
- 2-(alpha-Hydroxyethyl)thiamine diphosphate + Enzyme N6-(lipoyl)lysine <=> [Dihydrolipoyllysine-residue acetyltransferase] S-acetyldihydrolipoyllysine + Thiamin diphosphate (R03270, EC 1.2.4.1). Catalysed by pyruvate dehydrogenase E1 component: aceE.
- Enzyme N6-(dihydrolipoyl)lysine <=> Enzyme N6-(lipoyl)lysine. Enzyme N6-(dihydrolipoyl)lysine + NAD+ <=> Enzyme N6-(lipoyl)lysine + NADH + H+ (R07618, EC 1.8.1.4). Catalysed by dihydrolipoyl dehydrogenase: lpdA (DDW44_04205).
- alpha-D-Glucose <=> beta-D-Glucose (R01602, EC 5.1.3.3). Catalysed by aldose 1-epimerase: DDW44_05425.
- beta-D-Glucose => beta-D-Glucose 6-phosphate. ATP + beta-D-Glucose <=> ADP + beta-D-Glucose 6-phosphate (R01600, EC 2.7.1.2). Catalysed by glucokinase: DDW44_03950, DDW44_13815, DDW44_26105, DDW44_29900.
- beta-D-Glucose => beta-D-Glucose 6-phosphate. Polyphosphate + beta-D-Glucose <=> Polyphosphate + beta-D-Glucose 6-phosphate (R02187, EC 2.7.1.63). Catalysed by polyphosphate glucokinase: DDW44_19665.
- alpha-D-Glucose 6-phosphate <=> beta-D-Glucose 6-phosphate (R02739, EC 5.3.1.9). Catalysed by glucose-6-phosphate isomerase: DDW44_02920.
- alpha-D-Glucose 6-phosphate <=> beta-D-Fructose 6-phosphate (R02740, EC 5.3.1.9). Catalysed by glucose-6-phosphate isomerase: DDW44_02920.
- D-Fructose 6-phosphate <=> D-Fructose 1,6-bisphosphate. Diphosphate + D-Fructose 6-phosphate <=> Orthophosphate + D-Fructose 1,6-bisphosphate (R00764, EC 2.7.1.90). Catalysed by ATP-dependent phosphofructokinase / diphosphate-dependent phosphofructokinase: DDW44_01695, DDW44_03915, DDW44_21290.
- Pyruvate <=> Phosphoenolpyruvate. ATP + Pyruvate + Orthophosphate <=> AMP + Phosphoenolpyruvate + Diphosphate (R00206, EC 2.7.9.1). Catalysed by pyruvate, orthophosphate dikinase: DDW44_00670, DDW44_07865.
- Acetyl-CoA => Acetate. ATP + Acetate + CoA <=> ADP + Acetyl-CoA + Orthophosphate (R00229, EC 6.2.1.13). Catalysed by acetate---CoA ligase (ADP-forming): DDW44_13220.
- Acetate => Acetyl-CoA. ATP + Acetate + CoA <=> AMP + Diphosphate + Acetyl-CoA (R00235, EC 6.2.1.1). Catalysed by acetyl-CoA synthetase: acs (DDW44_16365).
- Acetaldehyde <=> Acetate. Acetaldehyde + NAD+ + H2O <=> Acetate + NADH + H+ (R00710, EC 1.2.1.3). Catalysed by aldehyde dehydrogenase (NAD+): DDW44_02590, DDW44_04850, DDW44_12765, DDW44_16710, DDW44_18985, DDW44_31145.
- Acetaldehyde <=> Acetate. Acetaldehyde + NADP+ + H2O <=> Acetate + NADPH + H+ (R00711, EC 1.2.1.-). Catalysed by aldehyde dehydrogenase: DDW44_29265.
- Ethanol <=> Acetaldehyde. Ethanol + NADP+ <=> Acetaldehyde + NADPH + H+ (R00746, EC 1.1.1.2). Catalysed by alcohol dehydrogenase (NADP+): DDW44_19125.
- Ethanol <=> Acetaldehyde. Ethanol + NAD+ <=> Acetaldehyde + NADH + H+ (R00754, EC 1.1.1.1). Catalysed by S-(hydroxymethyl)glutathione dehydrogenase / alcohol dehydrogenase: DDW44_02585, DDW44_04725; alcohol dehydrogenase, propanol-preferring: DDW44_01395.
- D-Glucose 1-phosphate <=> alpha-D-Glucose 6-phosphate (R00959, EC 5.4.2.2). Catalysed by phosphoglucomutase: DDW44_29105.
- D-Glucose => alpha-D-Glucose 6-phosphate. Protein N(pi)-phospho-L-histidine + D-Glucose <=> Protein histidine + alpha-D-Glucose 6-phosphate (R02738, EC 2.7.1.199). Catalysed by sugar PTS system EIIA component: DDW44_10950.
- Salicin => Salicin 6-phosphate. Protein N(pi)-phospho-L-histidine + Salicin <=> Protein histidine + Salicin 6-phosphate (R04394, EC 2.7.1.-). Catalysed by sugar PTS system EIIA component: DDW44_10950.
- Salicin 6-phosphate => beta-D-Glucose 6-phosphate. Salicin 6-phosphate + H2O <=> Salicyl alcohol + beta-D-Glucose 6-phosphate (R05134, EC 3.2.1.86). Catalysed by 6-phospho-beta-glucosidase: DDW44_08570, DDW44_26935.
- Arbutin => Arbutin 6-phosphate. Protein N(pi)-phospho-L-histidine + Arbutin <=> Protein histidine + Arbutin 6-phosphate (R05132, EC 2.7.1.-). Catalysed by sugar PTS system EIIA component: DDW44_10950.
- Arbutin 6-phosphate => beta-D-Glucose 6-phosphate. Arbutin 6-phosphate + H2O <=> Hydroquinone + beta-D-Glucose 6-phosphate (R05133, EC 3.2.1.86). Catalysed by 6-phospho-beta-glucosidase: DDW44_08570, DDW44_26935.

[Modules complete in this genome]
- Glycolysis, core module involving three-carbon compounds (M00002)
- Gluconeogenesis, oxaloacetate => fructose-6P (M00003)
- Glycolysis (Embden-Meyerhof pathway), glucose => pyruvate (M00001)
